Type X secretion system in Pseudocitrobacter corydidari

Genome GCF_021172065.1 (Gammaproteobacteria); 3 of 6 orthologous groups present.

- ChiX, Type X secretion system peptidoglycan hydrolase component ChiX (COG6078): G163CM_RS09125 (WP_231827792.1, 256 aa)
- LydA, LydA family holin, phage or type X secretion system component (COG6081): G163CM_RS14420 (WP_231825419.1, 118 aa)
- ZliS, Type X secretion system component, combines lysozyme-like N-acetylmuramidase GH108 and peptidoglycan hydrolase domains (COG3926): G163CM_RS14460 (WP_231825427.1, 181 aa)
Not found in this genome: ChiW (COG6077), ChiY (COG6079), ChiZ (COG6080)
